UMP biosynthesis via de novo pathway in Sphaceloma murrayae

Class: Pyrimidine metabolism. Proteins placed by automatic annotation (unreviewed entries).

Sub-pathway: (S)-dihydroorotate from bicarbonate
Step 2 of 3: aspartate carbamoyltransferase (EC 2.1.3.2); carbamoyl-phosphate synthase (glutamine-hydrolyzing) (EC 6.3.5.5); carbamoyl-phosphate synthase (ammonia) (EC 6.3.4.16); glutaminase (EC 3.5.1.2). Genes: CAC42_5196 (A0A2K1QUA9)
  carbamoyl phosphate + L-aspartate = N-carbamoyl-L-aspartate + phosphate + H(+) [RHEA:20013]
  hydrogencarbonate + L-glutamine + 2 ATP + H2O = carbamoyl phosphate + L-glutamate + 2 ADP + phosphate + 2 H(+) [RHEA:18633]
  hydrogencarbonate + NH4(+) + 2 ATP = carbamoyl phosphate + 2 ADP + phosphate + 2 H(+) [RHEA:18029]
  L-glutamine + H2O = L-glutamate + NH4(+) [RHEA:15889]

Sub-pathway: orotate from (S)-dihydroorotate (quinone route)
Step 1 of 1: dihydroorotate dehydrogenase (quinone) (EC 1.3.5.2). Genes: CAC42_3886 (A0A2K1QS68)
  (S)-dihydroorotate + a quinone = orotate + a quinol [RHEA:30187]

Sub-pathway: UMP from orotate
Step 1 of 2: orotate phosphoribosyltransferase (EC 2.4.2.10). Genes: CAC42_1651 (A0A2K1QIA8)
  orotidine 5'-phosphate + diphosphate = orotate + 5-phospho-alpha-D-ribose 1-diphosphate [RHEA:10380]
Step 2 of 2: orotidine-5'-phosphate decarboxylase (EC 4.1.1.23). Genes: CAC42_7085 (A0A2K1QQT2)
  orotidine 5'-phosphate + H(+) = UMP + CO2 [RHEA:11596]

Not placed at a step:
Member: dihydroorotate oxidase (fumarate) (EC 1.3.98.1). Genes: CAC42_7778 (A0A2K1QXN8)
  (S)-dihydroorotate + fumarate = orotate + succinate [RHEA:30059]
Other members. Genes: CAC42_5875 (A0A2K1QZE6)
